Protein biosynthesis > ribosome biogenesis > large ribosomal subunit (LSU) > LSU proteome > component RPP0
Selaginella moellendorffii, MapMan bin assignment (PLAZA 5.0)

Identifier: 17.1.2.1.45
Parent bin: Protein biosynthesis > ribosome biogenesis > large ribosomal subunit (LSU) > LSU proteome

Genes assigned to this bin (3):
- SMO143G0175
- SMO367G1010
- SMO367G1020
